Organism: Glaciibacter superstes SW19, genome GCF_030866825.1 (Actinomycetota); 8 of 13 orthologous groups of one pathway present.

- PanB, Ketopantoate hydroxymethyltransferase (COG0413; EC 2.1.2.11): QU604_RS11360 (WP_308464747.1, 288 aa)
  (6R)-5,10-methylene-5,6,7,8-tetrahydrofolate + 3-methyl-2-oxobutanoate + H2O = 2-dehydropantoate + (6S)-5,6,7,8-tetrahydrofolate
- PanE, Ketopantoate reductase (COG1893; EC 1.1.1.169): QU604_RS08175 (WP_308468313.1, 331 aa), QU604_RS21160 (WP_308466579.1, 342 aa)
  (R)-pantoate + NADP(+) = 2-dehydropantoate + NADPH + H(+)
- GadA, Aspartate 1-decarboxylase (COG0076; EC 4.1.1.11): QU604_RS01055 (WP_308466943.1, 460 aa), QU604_RS06600 (WP_308468009.1, 459 aa), QU604_RS09590 (WP_308468578.1, 474 aa), QU604_RS13740 (WP_308465190.1, 476 aa), QU604_RS14750 (WP_308465379.1, 502 aa)
  L-aspartate + H(+) = beta-alanine + CO2
- PanC, Pantothenate synthetase (pantoate--beta-alanine ligase, AMP-forming) (COG0414; EC 6.3.2.1): QU604_RS03250 (WP_308467366.1, 288 aa)
  (R)-pantoate + beta-alanine + ATP = (R)-pantothenate + AMP + diphosphate + H(+)
- CoaA, Pantothenate kinase (COG1072; EC 2.7.1.33): QU604_RS00300 (WP_308466803.1, 236 aa), QU604_RS04225 (WP_308467545.1, 318 aa)
  (R)-pantothenate + ATP = (R)-4'-phosphopantothenate + ADP + H(+)
- CoaBC, Phosphopantothenoylcysteine synthetase (COG0452; EC 4.1.1.36;EC 6.3.2.5): QU604_RS10910 (WP_308468827.1, 410 aa)
  N-[(R)-4-phosphopantothenoyl]-L-cysteine + H(+) = (R)-4'-phosphopantetheine + CO2; (R)-4'-phosphopantothenate + L-cysteine + CTP = N-[(R)-4-phosphopantothenoyl]-L-cysteine + CMP + diphosphate + H(+)
- CoaD, Phosphopantetheine adenylyltransferase (COG0669; EC 2.7.7.3): QU604_RS12765 (WP_308465007.1, 160 aa)
  (R)-4'-phosphopantetheine + ATP + H(+) = 3'-dephospho-CoA + diphosphate
- CoaE, Dephospho-CoA kinase (COG0237; EC 2.7.1.24): QU604_RS10730 (WP_308468795.1, 211 aa)
  3'-dephospho-CoA + ATP = ADP + CoA + H(+)
Not found in this genome: PanD (COG0853), aPPS (COG1701), PanK (COG5146), PoK (COG1829), CAB4 (COG1019)

Pathway or system: Pantothenate/CoA biosynthesis.
